A KEGG organism pathway
Organism: Tropheryma whipplei Twist (Prokaryotes > Bacteria > Actinomycetota > Tropheryma)
Derived from the reference map by orthology, which does not show that the pathway is active here.

## Reaction sequence 1
1) L-Aspartate => 4-Phospho-L-aspartate. ATP + L-Aspartate <=> ADP + 4-Phospho-L-aspartate (R00480, EC 2.7.2.4). Catalysed by aspartate kinase: ask (TWT_708).
2) 4-Phospho-L-aspartate => L-Aspartate 4-semialdehyde. L-Aspartate 4-semialdehyde + Orthophosphate + NADP+ <=> 4-Phospho-L-aspartate + NADPH + H+ (R02291, EC 1.2.1.11). Catalysed by aspartate-semialdehyde dehydrogenase: asd (TWT_707).
3) L-Aspartate 4-semialdehyde <=> L-Homoserine. L-Homoserine + NAD+ <=> L-Aspartate 4-semialdehyde + NADH + H+ (R01773, EC 1.1.1.3). Catalysed by homoserine dehydrogenase: thrA (TWT_439). Alternatively: L-Homoserine + NADP+ <=> L-Aspartate 4-semialdehyde + NADPH + H+ (R01775, EC 1.1.1.3). Catalysed by homoserine dehydrogenase: thrA.
4) L-Homoserine => O-Phospho-L-homoserine. ATP + L-Homoserine <=> ADP + O-Phospho-L-homoserine (R01771, EC 2.7.1.39). Catalysed by homoserine kinase: thrB (TWT_437).
5) O-Phospho-L-homoserine => L-Threonine. O-Phospho-L-homoserine + H2O <=> L-Threonine + Orthophosphate (R01466, EC 4.2.3.1). Catalysed by threonine synthase: thrC (TWT_438).

## Reaction sequence 2
1) Glycine + Lipoylprotein <=> [Protein]-S8-aminomethyldihydrolipoyllysine + CO2 (R03425, EC 1.4.4.2). Catalysed by glycine cleavage system P protein (glycine dehydrogenase): gcvB (TWT_135).
2) [Protein]-S8-aminomethyldihydrolipoyllysine + Tetrahydrofolate <=> Dihydrolipoylprotein + 5,10-Methylenetetrahydrofolate + Ammonia (R04125, EC 2.1.2.10). Catalysed by glycine cleavage system T protein (aminomethyltransferase): gcvT (TWT_638).
3) Dihydrolipoylprotein => Lipoylprotein. Dihydrolipoylprotein + NAD+ <=> Lipoylprotein + NADH + H+ (R03815, EC 1.8.1.4). Catalysed by dihydrolipoyl dehydrogenase: lpd (TWT_502).
4) From the substrate of step 2: Glycine + Tetrahydrofolate => Ammonia + 5,10-Methylenetetrahydrofolate. Glycine + Tetrahydrofolate + NAD+ <=> 5,10-Methylenetetrahydrofolate + Ammonia + CO2 + NADH + H+ (R01221, EC 1.4.1.27). Catalysed by glycine cleavage system P protein (glycine dehydrogenase): gcvB; dihydrolipoyl dehydrogenase: lpd; glycine cleavage system T protein (aminomethyltransferase): gcvT; glycine cleavage system H protein: gcvH (TWT_637).

## Further reactions
Glycine <=> L-Serine. 5,10-Methylenetetrahydrofolate + Glycine + H2O <=> Tetrahydrofolate + L-Serine (R00945, EC 2.1.2.1). Catalysed by glycine hydroxymethyltransferase: glyA (TWT_635).
L-Serine => Pyruvate. L-Serine <=> Pyruvate + Ammonia (R00220, EC 4.3.1.19). Catalysed by threonine dehydratase: ilvA (TWT_681).
L-Threonine => 2-Oxobutanoate. L-Threonine <=> 2-Oxobutanoate + Ammonia (R00996, EC 4.3.1.19). Catalysed by threonine dehydratase: ilvA.
2-Phospho-D-glycerate <=> 3-Phospho-D-glycerate (R01518, EC 5.4.2.11). Catalysed by 2,3-bisphosphoglycerate-dependent phosphoglycerate mutase: gpm (TWT_655).

## Compounds on the reference map, across all species
CO2; Ammonia; Pyruvate; Glycine; Glyoxylate; L-Aspartate; L-Serine; L-Tryptophan; L-Cysteine; Tetrahydrofolate; 2-Oxobutanoate; Choline; 5,10-Methylenetetrahydrofolate; Hydroxypyruvate; L-Threonine; 3-Phospho-D-glycerate; Sarcosine; D-Glycerate; L-Homoserine; Creatine; 5-Aminolevulinate; L-Aspartate 4-semialdehyde; Methylglyoxal; Betaine aldehyde; Guanidinoacetate; 2-Phospho-D-glycerate; Betaine; D-Serine; 1,3-Diaminopropane; O-Phospho-L-serine; N,N-Dimethylglycine; O-Phospho-L-homoserine; [Protein]-S8-aminomethyldihydrolipoyllysine; Aminoacetone; Lipoylprotein; L-Cystathionine; Phosphatidylserine; Dihydrolipoylprotein; 4-Phospho-L-aspartate; (R)-1-Aminopropan-2-ol; 3-Phosphonooxypyruvate; L-2,4-Diaminobutanoate; L-2-Amino-3-oxobutanoic acid; L-Allothreonine; Ectoine; N(gamma)-Acetyldiaminobutyrate; 5-Hydroxyectoine; N(alpha)-Acetyl-L-2,4-diaminobutyrate

Name of this pathway: Glycine, serine and threonine metabolism - Tropheryma whipplei Twist
KEGG pathway twh00260
Class: Metabolism > Amino acid metabolism

Serine is derived from 3-phospho-D-glycerate, an intermediate of glycolysis, and glycine is derived from serine. Threonine is an essential amino acid, which animals cannot synthesize. In bacteria and plants, threonine is derived from aspartate.

## Modules complete in this genome
Threonine biosynthesis, aspartate => homoserine => threonine (M00018)
Glycine cleavage system (M00621)

## Related pathways
Glycolysis / Gluconeogenesis; Citrate cycle (TCA cycle); Purine metabolism; Alanine, aspartate and glutamate metabolism; Cysteine and methionine metabolism; Valine, leucine and isoleucine biosynthesis; Lysine biosynthesis; Arginine and proline metabolism; D-Amino acid metabolism; Glycerophospholipid metabolism; Pyruvate metabolism; Glyoxylate and dicarboxylate metabolism; Propanoate metabolism; Methane metabolism; Porphyrin metabolism
